Organism: Rattus norvegicus (translated from human by orthology)

Regulation collected from pathway and interaction resources:
Rras2 activates [this gene product] [InnateDB, KEGG; PMID 8939933]
Foxp3 regulates transcription of [this gene product] [HTRIdb; PMID 20554955]
Binding partners, no direction known: Ccdc90b [HPRD, SPIKE; PMID 16169070]; Crmp1 [HPRD, SPIKE; PMID 16169070]; Eef1g [HPRD, SPIKE; PMID 16169070]; Hras [HINT, HPRD, InnateDB, IntAct, Lit-BM-17, SPIKE; PMID 15031288, 34591612, 34591642, 8939933, 20936779]; Kat5 [HPRD, SPIKE; PMID 16169070]; Kat7 [HPRD, SPIKE; PMID 16169070]; Rap1a [HINT, HPRD, InnateDB, Lit-BM-17, SPIKE; PMID 8939933, 21988832, 16189514]; Rap1b [HINT, HPRD, InnateDB, Lit-BM-17, SPIKE; PMID 8939933, 21988832, 16189514]; Unc119 [HPRD, SPIKE; PMID 16169070]

Target: A0A0U1RS29
Identifier: A0A0U1RS29